Organism: Cenchrus purpureus
Source: MapMan bin assignment (PLAZA 5.0)

Genes assigned to this bin (9):
GWHGAORA009352, GWHGAORA026339, GWHGAORA034423, GWHGAORA047005, GWHGAORA047046, GWHGAORA047211, GWHGAORA050505, GWHGAORA063930, GWHGAORA065025

MapMan bin: Cell cycle organisation > cytokinesis > cell-plate formation > SNARE cell-plate vesicle fusion complex > R-SNARE component VAMP721/VAMP722
Identifier: 13.4.2.3.4
Parent bin: Cell cycle organisation > cytokinesis > cell-plate formation > SNARE cell-plate vesicle fusion complex
